Alpha-ribazole biosynthesis in Paenibacillus pectinilyticus

Class: Nucleoside biosynthesis. Proteins placed by automatic annotation (unreviewed entries).

Sub-pathway: alpha-ribazole from 5,6-dimethylbenzimidazole
Step 1 of 2: nicotinate-nucleotide--dimethylbenzimidazole phosphoribosyltransferase (EC 2.4.2.21). Genes: cobT (A8709_22505, A0A1C0ZRC2)
  5,6-dimethylbenzimidazole + nicotinate beta-D-ribonucleotide = alpha-ribazole 5'-phosphate + nicotinate + H(+) [RHEA:11196]
